3-phenylpropanoate degradation in Acinetobacter indicus CIP 110367

Class: Aromatic compound metabolism. Proteins placed by automatic annotation (unreviewed entries).

Member: 3-carboxyethylcatechol 2,3-dioxygenase (EC 1.13.11.16). Genes: P253_02329 (V2UE83)
  (2E)-3-(2,3-dihydroxyphenyl)prop-2-enoate + O2 = (2Z,4E,7E)-2-hydroxy-6-oxonona-2,4,7-trienedioate + H(+) [RHEA:25054]
  3-(2,3-dihydroxyphenyl)propanoate + O2 = (2Z,4E)-2-hydroxy-6-oxonona-2,4-dienedioate + H(+) [RHEA:23840]
